A KEGG organism pathway
Organism: Thermoactinomyces vulgaris (Prokaryotes > Bacteria > Bacilli > Thermoactinomyces)
Genes are placed on KEGG's reference pathway by orthology. The organism may not use every step.

## Reactions
- UDP-N-acetyl-alpha-D-glucosamine => UDP-N-acetyl-3-(1-carboxyvinyl)-D-glucosamine. Phosphoenolpyruvate + UDP-N-acetyl-alpha-D-glucosamine <=> UDP-N-acetyl-3-(1-carboxyvinyl)-D-glucosamine + Orthophosphate (R00660, EC 2.5.1.7). Catalysed by UDP-N-acetylglucosamine 1-carboxyvinyltransferase: murA (AB849_005470), murA (AB849_009510).
- UDP-N-acetyl-3-(1-carboxyvinyl)-D-glucosamine => UDP-N-acetylmuramate. UDP-N-acetylmuramate + NAD+ <=> UDP-N-acetyl-3-(1-carboxyvinyl)-D-glucosamine + NADH + H+ (R03191, EC 1.3.1.98). Catalysed by UDP-N-acetylmuramate dehydrogenase: murB (AB849_009505).
- UDP-N-acetylmuramate => UDP-N-acetylmuramoyl-L-alanine. ATP + UDP-N-acetylmuramate + L-Alanine <=> ADP + Orthophosphate + UDP-N-acetylmuramoyl-L-alanine (R03193, EC 6.3.2.8). Catalysed by UDP-N-acetylmuramate--alanine ligase: AB849_013070.
- UDP-N-acetylmuramoyl-L-alanine => UDP-N-acetylmuramoyl-L-alanyl-D-glutamate. ATP + UDP-N-acetylmuramoyl-L-alanine + D-Glutamate <=> ADP + Orthophosphate + UDP-N-acetylmuramoyl-L-alanyl-D-glutamate (R02783, EC 6.3.2.9). Catalysed by UDP-N-acetylmuramoylalanine--D-glutamate ligase: AB849_009490.
- UDP-N-acetylmuramoyl-L-alanyl-gamma-D-glutamyl-L-lysine + D-Alanyl-D-alanine => UDPMurNAc(oyl-L-Ala-D-gamma-Glu-L-Lys-D-Ala-D-Ala). ATP + UDP-N-acetylmuramoyl-L-alanyl-gamma-D-glutamyl-L-lysine + D-Alanyl-D-alanine <=> ADP + Orthophosphate + UDPMurNAc(oyl-L-Ala-D-gamma-Glu-L-Lys-D-Ala-D-Ala) (R04573, EC 6.3.2.10). Catalysed by UDP-N-acetylmuramoyl-tripeptide--D-alanyl-D-alanine ligase: AB849_009480, AB849_010925.
- UDPMurNAc(oyl-L-Ala-D-gamma-Glu-L-Lys-D-Ala-D-Ala) + di-trans,poly-cis-Undecaprenyl phosphate => MurAc(oyl-L-Ala-D-gamma-Glu-L-Lys-D-Ala-D-Ala)-diphospho-undecaprenol. UDPMurNAc(oyl-L-Ala-D-gamma-Glu-L-Lys-D-Ala-D-Ala) + di-trans,poly-cis-Undecaprenyl phosphate <=> UMP + MurAc(oyl-L-Ala-D-gamma-Glu-L-Lys-D-Ala-D-Ala)-diphospho-undecaprenol (R05629, EC 2.7.8.13). Catalysed by phospho-N-acetylmuramoyl-pentapeptide-transferase: AB849_009485.
- MurAc(oyl-L-Ala-D-gamma-Glu-L-Lys-D-Ala-D-Ala)-diphospho-undecaprenol => Undecaprenyl-diphospho-N-acetylmuramoyl-(N-acetylglucosamine)-L-alanyl-gamma-D-glutamyl-L-lysyl-D-alanyl-D-alanine. MurAc(oyl-L-Ala-D-gamma-Glu-L-Lys-D-Ala-D-Ala)-diphospho-undecaprenol + UDP-N-acetyl-alpha-D-glucosamine <=> Undecaprenyl-diphospho-N-acetylmuramoyl-(N-acetylglucosamine)-L-alanyl-gamma-D-glutamyl-L-lysyl-D-alanyl-D-alanine + UDP (R05662, EC 2.4.1.227). Catalysed by UDP-N-acetylglucosamine--N-acetylmuramyl-(pentapeptide) pyrophosphoryl-undecaprenol N-acetylglucosamine transferase: AB849_006320, murG (AB849_009500).
- UDP-N-acetylmuramoyl-L-alanyl-D-glutamate => UDP-N-acetylmuramoyl-L-alanyl-gamma-D-glutamyl-meso-2,6-diaminopimelate. ATP + UDP-N-acetylmuramoyl-L-alanyl-D-glutamate + meso-2,6-Diaminoheptanedioate <=> ADP + Orthophosphate + UDP-N-acetylmuramoyl-L-alanyl-gamma-D-glutamyl-meso-2,6-diaminopimelate (R02788, EC 6.3.2.13). Catalysed by UDP-N-acetylmuramoyl-L-alanyl-D-glutamate--2,6-diaminopimelate ligase: AB849_009475.
- UDP-N-acetylmuramoyl-L-alanyl-gamma-D-glutamyl-meso-2,6-diaminopimelate + D-Alanyl-D-alanine => UDP-N-acetylmuramoyl-L-alanyl-D-glutamyl-6-carboxy-L-lysyl-D-alanyl-D-alanine. ATP + UDP-N-acetylmuramoyl-L-alanyl-gamma-D-glutamyl-meso-2,6-diaminopimelate + D-Alanyl-D-alanine <=> ADP + Orthophosphate + UDP-N-acetylmuramoyl-L-alanyl-D-glutamyl-6-carboxy-L-lysyl-D-alanyl-D-alanine (R04617, EC 6.3.2.10). Catalysed by UDP-N-acetylmuramoyl-tripeptide--D-alanyl-D-alanine ligase: AB849_009480, AB849_010925.
- UDP-N-acetylmuramoyl-L-alanyl-D-glutamyl-6-carboxy-L-lysyl-D-alanyl-D-alanine + di-trans,poly-cis-Undecaprenyl phosphate => Undecaprenyl-diphospho-N-acetylmuramoyl-L-alanyl-D-glutamyl-meso-2,6-diaminopimeloyl-D-alanyl-D-alanine. UDP-N-acetylmuramoyl-L-alanyl-D-glutamyl-6-carboxy-L-lysyl-D-alanyl-D-alanine + di-trans,poly-cis-Undecaprenyl phosphate <=> UMP + Undecaprenyl-diphospho-N-acetylmuramoyl-L-alanyl-D-glutamyl-meso-2,6-diaminopimeloyl-D-alanyl-D-alanine (R05630, EC 2.7.8.13). Catalysed by phospho-N-acetylmuramoyl-pentapeptide-transferase: AB849_009485.
- Undecaprenyl-diphospho-N-acetylmuramoyl-L-alanyl-D-glutamyl-meso-2,6-diaminopimeloyl-D-alanyl-D-alanine => Undecaprenyl-diphospho-N-acetylmuramoyl-(N-acetylglucosamine)-L-alanyl-D-glutamyl-meso-2,6-diaminopimeloyl-D-alanyl-D-alanine. Undecaprenyl-diphospho-N-acetylmuramoyl-L-alanyl-D-glutamyl-meso-2,6-diaminopimeloyl-D-alanyl-D-alanine + UDP-N-acetyl-alpha-D-glucosamine <=> Undecaprenyl-diphospho-N-acetylmuramoyl-(N-acetylglucosamine)-L-alanyl-D-glutamyl-meso-2,6-diaminopimeloyl-D-alanyl-D-alanine + UDP (R05032, EC 2.4.1.227). Catalysed by UDP-N-acetylglucosamine--N-acetylmuramyl-(pentapeptide) pyrophosphoryl-undecaprenol N-acetylglucosamine transferase: AB849_006320, murG.
- UDP-N-acetyl-3-(1-carboxyvinyl)-D-glucosamine => UDP-N-acetylmuramate. UDP-N-acetylmuramate + NADP+ <=> UDP-N-acetyl-3-(1-carboxyvinyl)-D-glucosamine + NADPH + H+ (R03192, EC 1.3.1.98). Catalysed by UDP-N-acetylmuramate dehydrogenase: murB.
- D-Alanine <=> D-Alanyl-D-alanine. ATP + 2 D-Alanine <=> ADP + Orthophosphate + D-Alanyl-D-alanine (R01150, EC 6.3.2.4). Catalysed by D-alanine-D-alanine ligase: AB849_013155.
- trans,trans-Farnesyl diphosphate => di-trans,poly-cis-Undecaprenyl diphosphate. trans,trans-Farnesyl diphosphate + 8 Isopentenyl diphosphate <=> di-trans,poly-cis-Undecaprenyl diphosphate + 8 Diphosphate (R06447, EC 2.5.1.31). Catalysed by undecaprenyl diphosphate synthase: AB849_010180.
- di-trans,poly-cis-Undecaprenyl diphosphate => di-trans,poly-cis-Undecaprenyl phosphate. di-trans,poly-cis-Undecaprenyl diphosphate + H2O <=> di-trans,poly-cis-Undecaprenyl phosphate + Orthophosphate (R05627, EC 3.6.1.27). Catalysed by undecaprenyl-diphosphatase: AB849_001585.

## Other genes on the map
- AB849_006855: hypothetical protein [K12555; EC 2.4.99.28, 3.4.16.4]
- AB849_005080: PBP1A family penicillin-binding protein [K21464; EC 2.4.99.28, 3.4.16.4]
- ftsW (AB849_008990): putative lipid II flippase FtsW [K03588; EC 2.4.99.28]
- spoVE (AB849_009495): stage V sporulation protein E [K03588; EC 2.4.99.28]
- AB849_008120: penicillin-binding protein [K05515; EC 3.4.16.4]
- AB849_009465: stage V sporulation protein D [K08384]
- AB849_009470: stage V sporulation protein D [K08384]
- AB849_004815: D-alanyl-D-alanine carboxypeptidase [K07258; EC 3.4.16.4]
- AB849_012185: D-alanyl-D-alanine carboxypeptidase [K07258; EC 3.4.16.4]
- AB849_012270: D-alanyl-D-alanine carboxypeptidase [K07258; EC 3.4.16.4]
- AB849_001620: D-alanyl-D-alanine carboxypeptidase family protein [K07260; EC 3.4.17.14]
- AB849_007705: penicillin-binding protein [K03693]
- AB849_007710: penicillin-binding protein [K03693]

Name of this pathway: Peptidoglycan biosynthesis - Thermoactinomyces vulgaris
KEGG pathway tvu00550
Class: Metabolism > Glycan biosynthesis and metabolism

Peptidoglycan is a macromolecule made of long aminosugar strands cross-linked by short peptides. It forms the cell wall in bacteria surrounding the cytoplasmic membrane. The glycan strands are typically comprised of repeating N-acetylglucosamine (GlcNAc) and N-acetylmuramic acid (MurNAc) disaccharides. Each MurNAc is linked to a peptide of three to five amino acid residues. Disaccharide subunits are first assembled on the cytoplasmic side of the bacterial membrane on a polyisoprenoid anchor (lipid I and II). Polymerization of disaccharide subunits by transglycosylases and cross-linking of glycan strands by transpeptidases occur on the other side of the membrane. Bacterial cell wall biosynthesis inhibitors form a major class of antibiotics.
